# Cellular respiration > oxidative phosphorylation > cytochrome c oxidase complex > core components > component COX6a

Organism: Sorghum bicolor
Source: MapMan bin assignment (PLAZA 5.0)

Genes assigned to this bin (2):
- LOC8080927 (cytochrome c oxidase subunit 6a, mitochondrial)
- LOC8083958 (cytochrome c oxidase subunit 6a, mitochondrial)

Identifier: 2.4.5.1.6
Parent bin: Cellular respiration > oxidative phosphorylation > cytochrome c oxidase complex > core components
